KBase model GCF_000219355.1: Arginine and proline metabolism
Organism: Candidatus Midichloria mitochondrii IricVA
6 reactions.
The model file names no subsystems; reactions are grouped by the subsystem or pathway that their identifiers have in BiGG, VMH, KEGG or MetaCyc, so a group may be only a fragment of its pathway.

- L-Glutamate5-semialdehyde => H2O + H+ + 1-Pyrroline-5-carboxylate in the cytosol. L-glutamate 5-semialdehyde dehydratase (spontaneous), no gene assigned. KEGG R03314.
- NADPH + 2 H+ + 1-Pyrroline-5-carboxylate => NADP + L-Proline in the cytosol. L-Proline:NADP+ 5-oxidoreductase (EC 1.5.1.2), no gene assigned. KEGG R01251.
- NADH + 2 H+ + GABA => H2O + NAD + 4-Aminobutanal in the cytosol. 4-aminobutanal:NAD+ 1-oxidoreductase (EC 1.2.1.-, 1.2.1.19, 1.2.1.3), no gene assigned. KEGG R02549.
- H2O2 + 4-Aminobutanal + 1,3-Propanediamine => H2O + O2 + Spermidine in the cytosol. Spermidine:(acceptor) oxidoreductase (EC 1.5.3.14, 1.5.99.6), no gene assigned. KEGG R01914.
- L-Glutamate + L-Glutamate5-semialdehyde => 2-Oxoglutarate + Ornithine in the cytosol. L-Ornithine:2-oxo-acid aminotransferase (EC 2.6.1.13), no gene assigned. KEGG R00667.
- Ornithine + H+ => CO2 + Putrescine in the cytosol. L-ornithine carboxy-lyase (putrescine-forming) (EC 4.1.1.17), no gene assigned. KEGG R00670.